Organism: Paracoccus alcaliphilus. Proteins placed by automatic annotation (unreviewed entries).

Sub-pathway: 2-hydroxy-3-oxobutyl phosphate from D-ribulose 5-phosphate
Step 1 of 1: 3,4-dihydroxy-2-butanone-4-phosphate synthase (EC 4.1.99.12). Genes: ribB (SAMN04489859_103220, A0A1H8LNI4)
  D-ribulose 5-phosphate = (2S)-2-hydroxy-3-oxobutyl phosphate + formate + H(+) [RHEA:18457]

Sub-pathway: 5-amino-6-(D-ribitylamino)uracil from GTP
Step 1 of 4: GTP cyclohydrolase II (EC 3.5.4.25). Genes: ribA (SAMN04489859_104824, A0A1H8MZJ0)
  GTP + 4 H2O = 2,5-diamino-6-hydroxy-4-(5-phosphoribosylamino)-pyrimidine + formate + 2 phosphate + 3 H(+) [RHEA:23704]
Step 2 of 4: diaminohydroxyphosphoribosylaminopyrimidine deaminase (EC 3.5.4.26); 5-amino-6-(5-phosphoribosylamino)uracil reductase (EC 1.1.1.193). Genes: SAMN04489859_103225 (A0A1H8LN13)
  2,5-diamino-6-hydroxy-4-(5-phosphoribosylamino)-pyrimidine + H2O + H(+) = 5-amino-6-(5-phospho-D-ribosylamino)uracil + NH4(+) [RHEA:21868]
  5-amino-6-(5-phospho-D-ribitylamino)uracil + NADP(+) = 5-amino-6-(5-phospho-D-ribosylamino)uracil + NADPH + H(+) [RHEA:17845]

Sub-pathway: riboflavin from 2-hydroxy-3-oxobutyl phosphate and 5-amino-6-(D-ribitylamino)uracil
Step 1 of 2: 6,7-dimethyl-8-ribityllumazine synthase (EC 2.5.1.78). Genes: ribH (SAMN04489859_102552, A0A1H8KWH4), ribH (SAMN04489859_103219, A0A1H8LMR6)
  (2S)-2-hydroxy-3-oxobutyl phosphate + 5-amino-6-(D-ribitylamino)uracil = 6,7-dimethyl-8-(1-D-ribityl)lumazine + phosphate + 2 H2O + H(+) [RHEA:26152]

Pathway: riboflavin biosynthesis (cofactor biosynthesis) in Paracoccus alcaliphilus.
